# Vesicle trafficking > post-Golgi trafficking > target membrane fusion > membrane fusion complexes

Organism: Glycine max
Source: MapMan bin assignment (PLAZA 5.0)

Vesicle trafficking > post-Golgi trafficking > target membrane fusion > membrane fusion complexes > Qa-type SNARE components (35):
LOC100777383 LOC100787141 LOC100800991 LOC100796741 LOC100805869 LOC100777961 LOC100789659 LOC100778011 LOC100811494 LOC100816016 LOC100819710 LOC547656 LOC100810149 LOC100803629 LOC100807404 LOC100808718 LOC100797056 LOC100818999 LOC100799493 LOC112997615 LOC100778493 Glyma.17G199500 LOC100811200 LOC100801587 LOC100810956
LOC100796477 LOC100779708 LOC100791583 LOC100781569 LOC100810727 LOC100809258 LOC100790221 LOC100306329 LOC100789318 LOC100793347

Vesicle trafficking > post-Golgi trafficking > target membrane fusion > membrane fusion complexes > Qb-type SNARE components (21):
LOC100500645, LOC100786259, Glyma.04G166200, GOS12, LOC100795077, LOC100795925, LOC100797885, LOC100812474, LOC100305690, LOC100780765, LOC100786429, Glyma.02G282800, LOC100803902, LOC100815385, LOC100816145, LOC100796579, LOC100500007, Glyma.07G025100, LOC100801744, LOC100527319, LOC100778540

Vesicle trafficking > post-Golgi trafficking > target membrane fusion > membrane fusion complexes > Qbc-type SNARE components (6):
LOC100793323 LOC100794076 LOC100806781 LOC100809874 LOC100804448 LOC100806698

Vesicle trafficking > post-Golgi trafficking > target membrane fusion > membrane fusion complexes > Qc-type SNARE components (24):
LOC100785456 LOC100818014 LOC100817729 LOC100777251 LOC100805494 LOC100782666 Glyma.04G097000 LOC100787129 LOC100794038 LOC100804155 LOC100786529 Glyma.19G162700 LOC100500329 LOC100790368 LOC100500028 LOC100780958 LOC100793612 LOC100819272 LOC100306642 LOC100795447 LOC100787783 LOC100799465 LOC100500358 LOC100814836

Vesicle trafficking > post-Golgi trafficking > target membrane fusion > membrane fusion complexes > R-type SNARE longin components (27):
LOC100779110 LOC100527252 Glyma.09G097700 LOC100807669 LOC100803251 LOC100786616 LOC100499670 LOC100804314 LOC100795552 LOC100781527 LOC100777402 LOC100814718 LOC100780787 LOC100781950 LOC100799609 LOC100820063 LOC100500089 LOC100793060 LOC100814264 LOC100786244 LOC100789613 LOC100820382 LOC100808089 LOC100782188 LOC100803941
VAMP721D LOC100806307

Vesicle trafficking > post-Golgi trafficking > target membrane fusion > membrane fusion complexes > non-SNARE-type phytolongin (4):
LOC100792743, LOC100780306, LOC100808430, LOC100788811

Identifier: 22.3.5.1
Parent bin: Vesicle trafficking > post-Golgi trafficking > target membrane fusion
Child terms with annotated genes: Vesicle trafficking > post-Golgi trafficking > target membrane fusion > membrane fusion complexes > Qa-type SNARE components (35); Vesicle trafficking > post-Golgi trafficking > target membrane fusion > membrane fusion complexes > Qb-type SNARE components (21); Vesicle trafficking > post-Golgi trafficking > target membrane fusion > membrane fusion complexes > Qbc-type SNARE components (6); Vesicle trafficking > post-Golgi trafficking > target membrane fusion > membrane fusion complexes > Qc-type SNARE components (24); Vesicle trafficking > post-Golgi trafficking > target membrane fusion > membrane fusion complexes > R-type SNARE longin components (27); Vesicle trafficking > post-Golgi trafficking > target membrane fusion > membrane fusion complexes > non-SNARE-type phytolongin (4)
